Pathway: Thiamine metabolism - Lysobacter helvus
KEGG pathway lhx00730
Organism: Lysobacter helvus (Prokaryotes > Bacteria > other Gammaproteobacteria > Lysobacter)
Derived from the reference map by orthology, which does not show that the pathway is active here.
Class: Metabolism > Metabolism of cofactors and vitamins

Thiamine biosynthesis, prokaryotes, AIR (+ DXP/tyrosine) => TMP/TPP (module M00127, partly present):
1. Sulfur-carrier protein => Adenylyl-[sulfur-carrier protein]. Reaction R07459. No gene is listed for this step.
2. Adenylyl-[sulfur-carrier protein] => Thiocarboxy-[sulfur-carrier protein]. Reaction R07461. No gene is listed for this step.
3. New starting compound: L-Tyrosine => Iminoglycine. Reaction R10246. No gene is listed for this step.
4. 1-Deoxy-D-xylulose 5-phosphate + Iminoglycine + Thiocarboxy-[sulfur-carrier protein] => 2-[(2R,5Z)-2-Carboxy-4-methylthiazol-5(2H)-ylidene]ethyl phosphate. 1-Deoxy-D-xylulose 5-phosphate + Iminoglycine + Thiocarboxy-[sulfur-carrier protein] <=> 2-[(2R,5Z)-2-Carboxy-4-methylthiazol-5(2H)-ylidene]ethyl phosphate + Sulfur-carrier protein + 2 H2O (R10247, EC 2.8.1.10). Catalysed by thiazole synthase: thiG (LYSHEL_17680).
5. 2-[(2R,5Z)-2-Carboxy-4-methylthiazol-5(2H)-ylidene]ethyl phosphate => 2-(2-Carboxy-4-methylthiazol-5-yl)ethyl phosphate. Reaction R09977. No gene is listed for this step.
6. New starting compound: Aminoimidazole ribotide => 4-Amino-2-methyl-5-(phosphooxymethyl)pyrimidine. Aminoimidazole ribotide + S-Adenosyl-L-methionine <=> 4-Amino-2-methyl-5-(phosphooxymethyl)pyrimidine + 5'-Deoxyadenosine + L-Methionine + Formate + CO (R03472, EC 4.1.99.17). Catalysed by phosphomethylpyrimidine synthase: thiC (LYSHEL_16810).
7. 4-Amino-2-methyl-5-(phosphooxymethyl)pyrimidine => 4-Amino-5-hydroxymethyl-2-methylpyrimidine diphosphate. ATP + 4-Amino-2-methyl-5-(phosphooxymethyl)pyrimidine <=> ADP + 4-Amino-5-hydroxymethyl-2-methylpyrimidine diphosphate (R04509, EC 2.7.4.7). Catalysed by hydroxymethylpyrimidine/phosphomethylpyrimidine kinase: thiD (LYSHEL_23790).
8. 4-Amino-5-hydroxymethyl-2-methylpyrimidine diphosphate + 2-(2-Carboxy-4-methylthiazol-5-yl)ethyl phosphate => Thiamin monophosphate. 4-Amino-5-hydroxymethyl-2-methylpyrimidine diphosphate + 2-(2-Carboxy-4-methylthiazol-5-yl)ethyl phosphate <=> Thiamin monophosphate + Diphosphate + CO2 (R10712, EC 2.5.1.3). Catalysed by thiamine-phosphate pyrophosphorylase: thiE (LYSHEL_17000).
9. Thiamin monophosphate => Thiamin diphosphate. ATP + Thiamin monophosphate <=> ADP + Thiamin diphosphate (R00617, EC 2.7.4.16). Catalysed by thiamine-monophosphate kinase: thiL (LYSHEL_08100).

Thiamine salvage pathway, HMP/HET => TMP (module M00899, partly present):
1. 5-(2-Hydroxyethyl)-4-methylthiazole => 4-Methyl-5-(2-phosphooxyethyl)thiazole. Reaction R04448. No gene is listed for this step.
2. New starting compound: 4-Amino-5-hydroxymethyl-2-methylpyrimidine => 4-Amino-2-methyl-5-(phosphooxymethyl)pyrimidine. ATP + 4-Amino-5-hydroxymethyl-2-methylpyrimidine <=> ADP + 4-Amino-2-methyl-5-(phosphooxymethyl)pyrimidine (R03471, EC 2.7.1.49). Catalysed by hydroxymethylpyrimidine/phosphomethylpyrimidine kinase: thiD.
3. 4-Amino-2-methyl-5-(phosphooxymethyl)pyrimidine => 4-Amino-5-hydroxymethyl-2-methylpyrimidine diphosphate. Reaction R04509 (thiD), as in step 7 of module M00127.
4. 4-Amino-5-hydroxymethyl-2-methylpyrimidine diphosphate + 4-Methyl-5-(2-phosphooxyethyl)thiazole => Thiamin monophosphate. 4-Amino-5-hydroxymethyl-2-methylpyrimidine diphosphate + 4-Methyl-5-(2-phosphooxyethyl)thiazole <=> Diphosphate + Thiamin monophosphate (R03223, EC 2.5.1.3). Catalysed by thiamine-phosphate pyrophosphorylase: thiE.

Further reactions:
  Thiamin monophosphate => Thiamine. Thiamin monophosphate + H2O <=> Thiamine + Orthophosphate (R02135, EC 3.1.3.1, 3.1.3.100). Catalysed by alkaline phosphatase: phoA (LYSHEL_03920); ribosome biogenesis GTPase / thiamine phosphate phosphatase: rsgA (LYSHEL_14740).
  Thiamin diphosphate => Thiamin monophosphate. Thiamin diphosphate + H2O <=> Thiamin monophosphate + Orthophosphate (R00615, EC 3.6.1.-). Catalysed by ribosome biogenesis GTPase / thiamine phosphate phosphatase: rsgA.
  Thiamin diphosphate => Thiamin triphosphate. Thiamin diphosphate + ADP <=> Thiamin triphosphate + AMP (R11319, EC 2.7.4.3). Catalysed by adenylate kinase: adk (LYSHEL_16920).
  D-Glyceraldehyde 3-phosphate + Pyruvate => 1-Deoxy-D-xylulose 5-phosphate. Pyruvate + D-Glyceraldehyde 3-phosphate <=> 1-Deoxy-D-xylulose 5-phosphate + CO2 (R05636, EC 2.2.1.7). Catalysed by 1-deoxy-D-xylulose-5-phosphate synthase: dxs (LYSHEL_19240).
